Enzyme classification > EC_1 oxidoreductases > EC_1.13 oxidoreductase acting on single donor with incorporation of molecular oxygen (oxygenase)
Chara braunii, MapMan bin assignment (PLAZA 5.0)

Identifier: 50.1.12
Parent bin: Enzyme classification > EC_1 oxidoreductases

Genes assigned to this bin (8):
CBR_g16901 CBR_g20158 CBR_g34506 CBR_g34510 CBR_g45631 CBR_g57594 CBR_g76811 CBR_g76904
